Protoheme biosynthesis in Legionella drancourtii LLAP12

Class: Porphyrin-containing compound metabolism. Proteins placed by automatic annotation (unreviewed entries).

Sub-pathway: protoheme from protoporphyrin-IX
Step 1 of 1: protoporphyrin ferrochelatase (EC 4.98.1.1); coproporphyrin ferrochelatase (EC 4.99.1.9). Genes: hemH (LDG_8472, G9ET43)
  heme b + 2 H(+) = protoporphyrin IX + Fe(2+) [RHEA:22584]
  Fe-coproporphyrin III + 2 H(+) = coproporphyrin III + Fe(2+) [RHEA:49572]

Not placed at a step:
Other members. Genes: LDG_8262 (G9ESI8)
